2-deoxy-D-ribose 1-phosphate degradation in Paenibacillus apii

Class: Carbohydrate degradation. Proteins placed by automatic annotation (unreviewed entries).

Sub-pathway: D-glyceraldehyde 3-phosphate and acetaldehyde from 2-deoxy-alpha-D-ribose 1-phosphate
Step 2 of 2: deoxyribose-phosphate aldolase (EC 4.1.2.4). Genes: deoC (G5B47_22470, A0A6M1PSY9)
  2-deoxy-D-ribose 5-phosphate = D-glyceraldehyde 3-phosphate + acetaldehyde [RHEA:12821]
